# Autophagy - animal - Gavia stellata (red-throated loon)
KEGG pathway gste04140
Organism: Gavia stellata (red-throated loon) (Eukaryotes > Animals > Birds > other Neoaves)
Genes are placed on KEGG's reference pathway by orthology. The organism may not use every step.
Only part of this genome's gene assignments is listed here.
Class: Cellular Processes > Transport and catabolism

[Interactions and regulation (reference wiring, genes placed by orthology)]
  The complex of IGF1R + INS activates IRS4.
  The complex of IGF1R + INS indirectly activates HRAS group (HRAS, KRAS, NRAS, MRAS, RRAS2).
  IRS4 activates PIK3CD group (PIK3CD, PIK3CB, PIK3CA, PIK3R1, PIK3R3, PIK3R2).
  PIK3CD group activates Phosphatidylinositol-3,4,5-trisphosphate by phosphorylation.
  Phosphatidylinositol-3,4,5-trisphosphate activates PDPK1.
  PDPK1 activates AKT3/AKT1/AKT2 by phosphorylation.
  AKT3/AKT1/AKT2 inhibits the complex of TSC2 + TSC1 by phosphorylation.
  The complex of TSC2 + TSC1 inhibits RHEB.
  RHEB activates the complex of RPTOR + DEPTOR + MTOR + MLST8.
  The complex of RPTOR + DEPTOR + MTOR + MLST8 activates IGBP1 and RPS6KB1.
  The complex of RPTOR + DEPTOR + MTOR + MLST8 inhibits ULK1/ULK2 and ATG13 by phosphorylation.
  RPS6KB1 indirectly inhibits IRS4.
  IGBP1 activates PPP2CA/PPP2CB.
  PPP2CA/PPP2CB inhibits ULK1/ULK2 by dephosphorylation.
  ULK1/ULK2 activates ATG2B, RB1CC1, ATG13, BECN1 and SMCR8 by phosphorylation.
  ULK1/ULK2 activates ATG14.
  ULK1/ULK2 binds ATG101.
  ATG13 activates ATG9A, ATG14 and VMP1.
  ATG13 binds RB1CC1 and ATG101.
  RB1CC1 activates ATG16L1.
  VMP1 activates BECN1.
  BECN1 activates NRBF2 and PIK3C3.
  NRBF2 activates PIK3C3.
  PIK3C3 activates 1-Phosphatidyl-D-myo-inositol by phosphorylation.
  ATG14 activates NRBF2.
  ATG14 binds BECN1.
  ATG2B binds WIPI2/WIPI1/WDR45B.
  WIPI2/WIPI1/WDR45B activates ATG16L1.
  HRAS group indirectly activates PDPK1.
  HRAS group activates RAF1.
  RAF1 activates MAP2K1/MAP2K2 by phosphorylation.
  MAP2K1/MAP2K2 activates MAPK1 by phosphorylation.
  MAPK1 activates the complex of TSC2 + TSC1 by phosphorylation.
  PTEN inhibits Phosphatidylinositol-3,4,5-trisphosphate by dephosphorylation.
  DEPTOR inhibits MTOR.
  The complex of TBK1 + TANK activates SMCR8 by phosphorylation.
  The complex of C9orf72 + WDR41 + SMCR8 activates RAB8A/RAB39B.
  RAB8A/RAB39B binds GDP.
  RAB8A/RAB39B binds GTP.
  RAB8A/RAB39B activates SQSTM1.
  RAB1A activates C9orf72.
  C9orf72 binds ULK1/ULK2, ATG13 and RB1CC1.
  HIF1A indirectly activates BNIP3.
  BNIP3 inhibits RHEB and BCL2L1.
  BCL2L1 inhibits BECN1.
  PRKCD activates MAPK9/MAPK8/MAPK10.
  MAPK9/MAPK8/MAPK10 inhibits BCL2L1 by phosphorylation.
  The complex of 104262590 [RRAGA_B] + RRAGD/RRAGC activates the complex of RPTOR + DEPTOR + MTOR + MLST8.
  MLST8 binds MTOR.
  STK11 activates PRKAA2/PRKAA1 by phosphorylation.
  PRKAA2/PRKAA1 activates the complex of TSC2 + TSC1 by phosphorylation.
  PRKAA2/PRKAA1 inhibits RPTOR by phosphorylation.
  RPTOR binds MTOR.
  CAMKK2 activates PRKAA2/PRKAA1 by phosphorylation.
  PRKACB inhibits PRKAA2/PRKAA1, ULK1/ULK2, ATG13 and GABARAPL2 group (GABARAPL2, GABARAPL1, MAP1LC3B, MAP1LC3C, MAP1LC3A) by phosphorylation.
  ITPR1 inhibits BECN1.
  TRAF6 activates ULK1/ULK2 by ubiquitination.
  STX17 activates ATG14.
  SUPT20H activates ATG9A.
  SH3GLB1 activates UVRAG and ATG9A.
  UVRAG indirectly inhibits ATG14.
  UVRAG activates RUBCN/104259173 [RUBCN] and BECN1.
  RUBCN/104259173 [RUBCN] indirectly inhibits PIK3C3.
  ERN1 indirectly activates MAPK9/MAPK8/MAPK10.
  EIF2AK4 phosphorylates EIF2S1.
  DAPK2/DAPK1/DAPK3 activates BECN1 by phosphorylation.
  HMGB1 activates BECN1.
  PIK3R4 activates PIK3C3.
  MTMR3/MTMR4 inhibits 1-Phosphatidyl-1D-myo-inositol 3-phosphate by dephosphorylation.
  1-Phosphatidyl-1D-myo-inositol 3-phosphate activates WIPI2/WIPI1/WDR45B and ZFYVE1.
  MTMR14 inhibits 1-Phosphatidyl-1D-myo-inositol 3-phosphate by dephosphorylation.
  ATG7 activates GABARAPL2 group.
  ATG16L1 binds ATG5.
  RAB33B activates ATG16L1.
  The complex of ATG5 + ATG16L1 activates ATG3.
  The complex of ATG5 + ATG16L1 indirectly activates GABARAPL2 group.
  ATG3 activates GABARAPL2 group.
  PRKCQ indirectly activates GABARAPL2 group.
  ATG4C/ATG4A/ATG4B activates GABARAPL2 group.
  CFLAR inhibits ATG3.
  Phosphatidylethanolamine binds GABARAPL2 group.
  GABARAPL2 group binds SQSTM1 group (SQSTM1, NBR1, OPTN, CALCOCO2, TAX1BP1, WDFY3).
  SQSTM1 group binds UBB/RPS27A.
  STX17 binds SNAP29.
  SNAP29 binds STX7.
  GABARAPL2 group binds EPG5, PLEKHM1, VPS11 group (VPS11, VPS18, VPS33A, VPS39, VPS41), BIRC6 and GORASP1/GORASP2.
  EPG5 binds RAB7A.
  GORASP1/GORASP2 binds LAMP1/LAMP2.
  VPS11 group binds RAB7A.
  PLEKHM1 binds RAB7A.

[Genes]
  PIK3C3 (104250711): phosphatidylinositol 3-kinase [K00914; EC 2.7.1.137]
  PIK3CD (104258937): LOW QUALITY PROTEIN: phosphatidylinositol 4,5-bisphosphate 3-kinase catalytic subunit delta isoform [K00922; EC 2.7.1.153]
  PIK3CB (104260572): phosphatidylinositol 4,5-bisphosphate 3-kinase catalytic subunit beta isoform isoform X1 [K00922; EC 2.7.1.153]
  PIK3CA (104261063): LOW QUALITY PROTEIN: phosphatidylinositol 4,5-bisphosphate 3-kinase catalytic subunit alpha isoform [K00922; EC 2.7.1.153]
  PTEN (104263114): phosphatidylinositol-3,4,5-trisphosphate 3-phosphatase and dual-specificity protein phosphatase PTEN [K01110; EC 3.1.3.16, 3.1.3.48, 3.1.3.67]
  CTSB (104255092): cathepsin B [K01363; EC 3.4.22.1]
  CTSL (104251926): cathepsin L [K01365; EC 3.4.22.15]
  CTSD (104262682): cathepsin D [K01379; EC 3.4.23.5]
  PIK3R1 (104257515): phosphatidylinositol 3-kinase regulatory subunit alpha isoform X1 [K02649]
  PIK3R3 (104259647): LOW QUALITY PROTEIN: phosphatidylinositol 3-kinase regulatory subunit gamma [K02649]
  PIK3R2 (104262659): phosphatidylinositol 3-kinase regulatory subunit beta-like [K02649]
  HRAS (104254756): GTPase HRas [K02833]
  UBB (104252960): ubiquitin-large subunit ribosomal protein L40e [K02927]
  RPS27A (104251043): ubiquitin-40S ribosomal protein S27a [K02977]
  TRAF6 (104254122): TNF receptor-associated factor 6 [K03175; EC 2.3.2.27]
  EIF2S1 (104260862): translation initiation factor 2 subunit 1 [K03237]
  PRKACB (104252377): cAMP-dependent protein kinase catalytic subunit beta isoform X1 [K04345; EC 2.7.11.11]
  RAF1 (104251683): RAF proto-oncogene serine/threonine-protein kinase-like [K04366; EC 2.7.11.1]
  MAP2K1 (104257768): dual specificity mitogen-activated protein kinase kinase 1 [K04368; EC 2.7.12.2]
  MAP2K2 (104257187): dual specificity mitogen-activated protein kinase kinase 2 [K04369; EC 2.7.12.2]
  MAPK1 (104265038): mitogen-activated protein kinase 1 [K04371; EC 2.7.11.24]
  PPP2CA (104251996): serine/threonine-protein phosphatase 2A catalytic subunit alpha isoform [K04382; EC 3.1.3.16]
  PPP2CB (104252625): serine/threonine-protein phosphatase 2A catalytic subunit beta isoform-like [K04382; EC 3.1.3.16]
  MAPK9 (104255912): mitogen-activated protein kinase 9 isoform X1 [K04440; EC 2.7.11.24]
  MAPK8 (104261666): mitogen-activated protein kinase 8 isoform X1 [K04440; EC 2.7.11.24]
  MAPK10 (104262317): mitogen-activated protein kinase 10 [K04440; EC 2.7.11.24]
  AKT3 (104251128): RAC-gamma serine/threonine-protein kinase [K04456; EC 2.7.11.1]
  AKT1 (104253346): RAC-alpha serine/threonine-protein kinase [K04456; EC 2.7.11.1]
  AKT2 (104263412): RAC-beta serine/threonine-protein kinase [K04456; EC 2.7.11.1]
  INS (104256001): insulin [K04526]
  BCL2L1 (104258043): bcl-2-like protein 1 [K04570]
  RPS6KB1 (104251173): ribosomal protein S6 kinase beta-1 isoform X1 [K04688; EC 2.7.11.1]
  CFLAR (104255016): CASP8 and FADD-like apoptosis regulator [K04724]
  ITPR1 (104253546): inositol 1,4,5-trisphosphate receptor type 1 [K04958]
  IGF1R (104263004): insulin-like growth factor 1 receptor [K05087; EC 2.7.10.1]
  TBK1 (104254181): serine/threonine-protein kinase TBK1 [K05410; EC 2.7.11.10]
  PRKCD (104261920): protein kinase C delta type isoform X1 [K06068; EC 2.7.11.13]
  PDPK1 (104254735): 3-phosphoinositide-dependent protein kinase 1 [K06276; EC 2.7.11.1]
  LAMP1 (104252171): lysosome-associated membrane glycoprotein 1 [K06528]
  LAMP2 (104256787): lysosome-associated membrane glycoprotein 2 [K06528]
  IRS4 (104260229): insulin receptor substrate 2 [K07187]
  PRKAA2 (104250291): 5'-AMP-activated protein kinase catalytic subunit alpha-2 [K07198; EC 2.7.11.31]
  PRKAA1 (104253423): 5'-AMP-activated protein kinase catalytic subunit alpha-1 [K07198; EC 2.7.11.31]
  MTOR (104256593): LOW QUALITY PROTEIN: serine/threonine-protein kinase mTOR [K07203; EC 2.7.11.1]
  RPTOR (104263786): regulatory associated protein of mTOR [K07204]
  TSC1 (104265045): tuberous sclerosis 1 [K07206]
  TSC2 (104257503): tuberous sclerosis 2 [K07207]
  RHEB (104264449): Ras homolog enriched in brain [K07208]
  STK11 (104256871): serine/threonine-protein kinase STK11 [K07298; EC 2.7.11.1]
  CAMKK2 (104256117): calcium/calmodulin-dependent protein kinase kinase 2 [K07359; EC 2.7.11.17]
  KRAS (104250297): GTPase HRas [K07827]
  NRAS (104260191): GTPase NRas [K07828]
  RRAS2 (104254364): ras-related protein R-Ras2 [K07830]
  MRAS (104262633): ras-related protein M-Ras [K07831]
  RAB1A (104253392): ras-related protein Rab-1A [K07874]
  RAB7A (104257279): ras-related protein Rab-7a isoform X1 [K07897; EC 3.6.5.2]
  RAB8A (104261556): ras-related protein Rab-8A isoform X1 [K07901]
  RAB33B (104256401): ras-related protein Rab-33B-like [K07920]
  RAB39B (104264126): Ras-related protein Rab-39B [K07925]
  MLST8 (104261490): target of rapamycin complex subunit LST8 [K08266]
  HIF1A (104252927): hypoxia-inducible factor 1-alpha [K08268]
  ULK2 (104258349): serine/threonine-protein kinase ULK2 [K08269; EC 2.7.11.1]
  ATG13 (104264128): autophagy-related protein 13 [K08331]
  PIK3R4 (104264898): phosphoinositide 3-kinase regulatory subunit 4 [K08333; EC 2.7.11.1]
  BECN1 (104252211): beclin [K08334]
  ATG7 (104251453): ubiquitin-like modifier-activating enzyme ATG7 [K08337]
  ATG5 (104253925): autophagy-related protein 5 [K08339]
  GABARAPL2 (104252980): GABA(A) receptor-associated protein [K08341]
  GABARAPL1 (104258908): GABA(A) receptor-associated protein [K08341]
  ATG4C (104251024): cysteine protease ATG4 [K08342; EC 3.4.22.-]
  ATG4A (104251337): cysteine protease ATG4 [K08342; EC 3.4.22.-]
  ATG4B (104251362): cysteine protease ATG4 [K08342; EC 3.4.22.-]
  ATG3 (104259118): ubiquitin-like-conjugating enzyme ATG3 [K08343]
  STX7 (104254140): syntaxin-7 [K08488]
  STX17 (104258251): syntaxin 17 [K08491]
  SNAP29 (104256436): synaptosomal-associated protein 29 [K08509]
  DAPK2 (104255107): death-associated protein kinase 2 isoform X1 [K08803; EC 2.7.11.1]
  DAPK1 (104260003): death-associated protein kinase 1 [K08803; EC 2.7.11.1]
  DAPK3 (104261453): death-associated protein kinase 3 [K08803; EC 2.7.11.1]
  ERN1 (104250750): serine/threonine-protein kinase/endoribonuclease IRE1 [K08852; EC 2.7.11.1, 3.1.26.-]
  MAP1LC3B (104252451): microtubule-associated proteins 1A\/1B light chain 3B [K10435]
  MAP1LC3C (104255750): microtubule-associated proteins 1A\/1B light chain 3C [K10435]
  MAP1LC3A (104264257): microtubule-associated proteins 1A\/1B light chain 3A [K10435]
  BIRC6 (104259061): baculoviral IAP repeat-containing protein 6 (apollon) [K10586; EC 2.3.2.23]
  HMGB1 (104261031): high mobility group protein B1 [K10802]
  SH3GLB1 (104259390): endophilin-B1 [K11248]
  TANK (104256983): TRAF family member-associated NF-kappa-B activator [K12650]
  SQSTM1 (104259429): sequestosome-1 [K14381]
  BNIP3 (104256033): BCL2/adenovirus E1B 19 kDa protein-interacting protein 3 [K15464]
  104262590: Ras-related GTP-binding protein A/B [K16185]
  RRAGD (104250768): Ras-related GTP-binding protein C/D [K16186]
  RRAGC (104251864): Ras-related GTP-binding protein C/D [K16186]
  EIF2AK4 (104250335): eukaryotic translation initiation factor 2-alpha kinase 4-like [K16196; EC 2.7.11.1]
  RB1CC1 (104256848): RB1-inducible coiled-coil protein 1 [K17589]
  ZFYVE1 (104255869): zinc finger FYVE domain-containing protein 1 [K17603]
  IGBP1 (104264712): immunoglobulin-binding protein 1 [K17606]
  ATG14 (104256391): beclin 1-associated autophagy-related key regulator [K17889]
  ATG16L1 (104251332): autophagy-related protein 16-1 [K17890]
  ATG2B (104258006): autophagy-related protein 2 [K17906]
  ATG9A (104262511): autophagy-related protein 9 [K17907]
  WIPI2 (104251923): autophagy-related protein 18 [K17908]
  WIPI1 (104256698): autophagy-related protein 18 [K17908]
  NBR1 (104262848): next to BRCA1 gene 1 protein [K17987]
  PRKCQ (104260420): protein kinase C theta type [K18052; EC 2.7.11.13]
  MTMR3 (104257789): myotubularin-related protein 3/4 [K18082; EC 3.1.3.48, 3.1.3.64, 3.1.3.95]
  MTMR4 (104262357): myotubularin-related protein 3/4 [K18082; EC 3.1.3.48, 3.1.3.64, 3.1.3.95]
  MTMR14 (104261621): myotubularin-related protein 14 [K18086; EC 3.1.3.64, 3.1.3.95]
  RUBCN (104254891): run domain Beclin-1 interacting and cysteine-rich containing protein [K19330]
  104259173: run domain Beclin-1 interacting and cysteine-rich containing protein [K19330]
  ATG101 (104251450): autophagy-related protein 101 [K19730]
  OPTN (104257623): optineurin [K19946]
  VPS11 (104256251): vacuolar protein sorting-associated protein 11 [K20179]
  VPS18 (104251869): vacuolar protein sorting-associated protein 18 [K20181]
  VPS33A (104264149): vacuolar protein sorting-associated protein 33A [K20182]
  VPS39 (104250843): Vam6/Vps39-like protein vacuolar protein sorting-associated protein 39 [K20183]
  VPS41 (104254053): vacuolar protein sorting-associated protein 41 [K20184]
  DEPTOR (104255896): DEP domain-containing mTOR-interacting protein [K20402]
  SUPT20H (104253145): transcription factor SPT20 homolog [K21245]
  NRBF2 (104253224): nuclear receptor-binding factor 2 [K21246]
  VMP1 (104264050): vacuole membrane protein 1 [K21248]
  UVRAG (104254550): UV radiation resistance-associated gene protein [K21249]
  TAX1BP1 (104262388): Tax1-binding protein 1 [K21347]
  CALCOCO2 (104257224): calcium-binding and coiled-coil domain-containing protein 2 [K21348]
  ULK1 (104255088): LOW QUALITY PROTEIN: serine/threonine-protein kinase ULK1 [K21357; EC 2.7.11.1]
  WDFY3 (104264482): WD repeat and FYVE domain-containing protein 3 [K22262]
  WDR45B (104254699): WD repeat-containing protein 45 [K22991]
  PLEKHM1 (104261986): pleckstrin homology domain-containing family M member 1 [K23282]
  C9orf72 (104255492): guanine nucleotide exchange protein C9orf72 [K23609]
  WDR41 (104250333): WD repeat-containing protein 41 [K23610]
  SMCR8 (104263483): guanine nucleotide exchange protein SMCR8 [K23611]
  EPG5 (104257214): ectopic P granules protein 5 [K23883]
  GORASP1 (104251493): Golgi reassembly-stacking protein [K26797]
  GORASP2 (104254391): Golgi reassembly-stacking protein [K26797]
